Lysine biosynthesis in Paraneptunicella aestuarii NBU2194

Genome GCF_019900845.1 (Gammaproteobacteria); 11 of 12 orthologous groups present.

- MetL1, Aspartate kinase (COG0527; EC 2.7.2.4): KIH87_RS01320 (WP_232359739.1, 446 aa), KIH87_RS05265 (WP_232360492.1, 819 aa), KIH87_RS10830 (WP_232357895.1, 448 aa)
  L-aspartate + ATP = 4-phospho-L-aspartate + ADP
- Asd, Aspartate-semialdehyde dehydrogenase (COG0136; EC 1.2.1.11): KIH87_RS12230 (WP_232358148.1, 338 aa)
  L-aspartate 4-semialdehyde + phosphate + NADP(+) = 4-phospho-L-aspartate + NADPH + H(+)
- DapA, 4-hydroxy-tetrahydrodipicolinate synthase (COG0329; EC 4.3.3.7): KIH87_RS08450 (WP_232361092.1, 293 aa), KIH87_RS15090 (WP_232358679.1, 300 aa)
  L-aspartate 4-semialdehyde + pyruvate = (2S,4S)-4-hydroxy-2,3,4,5-tetrahydrodipicolinate + H2O + H(+)
- DapB, 4-hydroxy-tetrahydrodipicolinate reductase (COG0289; EC 1.17.1.8): KIH87_RS05880 (WP_232360608.1, 268 aa)
  (1) (S)-2,3,4,5-tetrahydrodipicolinate + NAD(+) + H2O = (2S,4S)-4-hydroxy-2,3,4,5-tetrahydrodipicolinate + NADH + H(+). (2) (S)-2,3,4,5-tetrahydrodipicolinate + NADP(+) + H2O = (2S,4S)-4-hydroxy-2,3,4,5-tetrahydrodipicolinate + NADPH + H(+)
- DapD, Tetrahydrodipicolinate N-succinyltransferase (COG2171; EC 2.3.1.117): KIH87_RS04895 (WP_232360419.1, 274 aa)
  (S)-2,3,4,5-tetrahydrodipicolinate + succinyl-CoA + H2O = (S)-2-succinylamino-6-oxoheptanedioate + CoA
- AbgB, N-acetyldiaminopimelate deacetylase (COG1473; EC 3.5.1.47): KIH87_RS19170 (WP_232359456.1, 431 aa)
  N-acetyl-(2S,6S)-2,6-diaminopimelate + H2O = (2S,6S)-2,6-diaminopimelate + acetate
- DapF, Diaminopimelate epimerase (COG0253; EC 5.1.1.7): KIH87_RS16640 (WP_232358979.1, 276 aa)
  (2S,6S)-2,6-diaminopimelate = meso-2,6-diaminopimelate
- LysA, Diaminopimelate decarboxylase (COG0019; EC 4.1.1.20): KIH87_RS02045 (WP_232359880.1, 392 aa), KIH87_RS02570 (WP_232359981.1, 412 aa), KIH87_RS03145 (WP_232360084.1, 389 aa), KIH87_RS16645 (WP_232358980.1, 416 aa)
  meso-2,6-diaminopimelate + H(+) = L-lysine + CO2
- ARO8, 2-aminoadipate aminotransferase (COG1167; EC 2.6.1.39): KIH87_RS04420 (WP_232360328.1, 636 aa), KIH87_RS07175 (WP_232360850.1, 466 aa)
  L-2-aminoadipate + 2-oxoglutarate = 2-oxoadipate + L-glutamate
- LysX, LysW-2-aminoadipate ligase (COG0189; EC 6.3.2.43): KIH87_RS00165 (WP_232359525.1, 365 aa), KIH87_RS05380 (WP_232360514.1, 321 aa), KIH87_RS06685 (WP_232360757.1, 339 aa), KIH87_RS08535 (WP_232361109.1, 486 aa), KIH87_RS18700 (WP_232359366.1, 277 aa)
  [amino-group carrier protein]-C-terminal-L-glutamate + L-2-aminoadipate + ATP = [amino-group carrier protein]-C-terminal-N-(1,4-dicarboxybutan-1-yl)-L-glutamine + ADP + phosphate + H(+)
- Saccharopine reductase, EC 1.5.1.10 (COG1748): KIH87_RS03150 (WP_232360085.1, 399 aa)
Not found in this genome: Lys2b (COG3320)
